Organism: Allochromatium palmeri. Proteins placed by automatic annotation (unreviewed entries).

Sub-pathway: GMP from XMP (L-Gln route)
Step 1 of 1: GMP synthase (glutamine-hydrolyzing) (EC 6.3.5.2). Genes: guaA (GJ668_00585, A0A6N8E641)
  XMP + L-glutamine + ATP + H2O = GMP + L-glutamate + AMP + diphosphate + 2 H(+) [RHEA:11680]

Pathway: GMP biosynthesis (purine metabolism) in Allochromatium palmeri.
